L-leucine biosynthesis in Corynebacterium terpenotabidum Y-11

Class: Amino-acid biosynthesis. Proteins placed by automatic annotation (unreviewed entries).

Sub-pathway: L-leucine from 3-methyl-2-oxobutanoate
Step 1 of 4: 2-isopropylmalate synthase (EC 2.3.3.13). Genes: leuA (A606_10635, S4XGU6)
  3-methyl-2-oxobutanoate + acetyl-CoA + H2O = (2S)-2-isopropylmalate + CoA + H(+) [RHEA:21524]
Step 2 of 4: 3-isopropylmalate dehydratase (EC 4.2.1.33). Genes: leuD (A606_07060, S4XER9), leuC (A606_07065, S4XHA8)
  (2R,3S)-3-isopropylmalate = (2S)-2-isopropylmalate [RHEA:32287]
Step 3 of 4: 3-isopropylmalate dehydrogenase (EC 1.1.1.85). Genes: leuB (A606_07150, S4XD52)
  (2R,3S)-3-isopropylmalate + NAD(+) = 4-methyl-2-oxopentanoate + CO2 + NADH [RHEA:32271]
Step 4 of 4: branched-chain-amino-acid transaminase (EC 2.6.1.42). Genes: A606_04475 (S4XDE3)
  L-valine + 2-oxoglutarate = 3-methyl-2-oxobutanoate + L-glutamate [RHEA:24813]
  L-leucine + 2-oxoglutarate = 4-methyl-2-oxopentanoate + L-glutamate [RHEA:18321]
  L-isoleucine + 2-oxoglutarate = (S)-3-methyl-2-oxopentanoate + L-glutamate [RHEA:24801]
